Phytoene biosynthesis in Kitasatospora atroaurantiaca

Class: Carotenoid biosynthesis. Proteins placed by automatic annotation (unreviewed entries).

Other members. Genes: FB465_1163 (A0A561EKP3)
